Tetrapisispora_blattae (Yeast-Species-GEMs, models): Reactions with no subsystem (part 3 of 11)
Organism: Henningerozyma blattae
1863 reactions and 353 genes.

- quinolinate [cytoplasm] <=> quinolinate [mitochondrion]. quinolinate transport, no gene assigned.
- 3-hydroxybutanoyl-ACP <=> H2O + trans-but-2-enoyl-ACP in the mitochondrion. 3-hydroxyacyl-thioester dehydratase (trans-but-2-enoyl-ACP) (EC 4.2.1.-), encoded by HTD2.
- 3-hydroxyhexanoyl-ACP <=> H2O + trans-hex-2-enoyl-ACP in the mitochondrion. 3-hydroxyacyl-thioester dehydratase (trans-hex-2-enoyl-ACP) (EC 4.2.1.-), encoded by HTD2.
- 3-hydroxyoctanoyl-ACP <=> H2O + trans-oct-2-enoyl-ACP in the mitochondrion. 3-hydroxyacyl-thioester dehydratase (trans-oct-2-enoyl-ACP) (EC 4.2.1.-), encoded by HTD2.
- CoA + ATP + behenate <=> docosanoyl-CoA + AMP + diphosphate in the endoplasmic reticulum membrane. fatty-acid--CoA ligase (behenate), ER membrane, encoded by FAT1.
- docosanoyl-CoA [cytoplasm] <=> docosanoyl-CoA [endoplasmic reticulum membrane]. docosanoyl-CoA transport, cytoplasm-ER membrane, no gene assigned.
- CoA + ATP + behenate <=> diphosphate + AMP + docosanoyl-CoA in the lipid particle. fatty-acid--CoA ligase (behenate), lipid particle, encoded by FAT1.
- docosanoyl-CoA [lipid particle] <=> docosanoyl-CoA [cytoplasm]. docosanoyl-CoA transport, lipid particle-cytoplasm, no gene assigned.
- docosanoyl-CoA [cell envelope] <=> docosanoyl-CoA [cytoplasm]. docosanoyl-CoA transport, cell envelope-cytoplasm, no gene assigned.
- H2O + trans-dec-2-enoyl-CoA => (R)-3-hydroxydecanoyl-CoA in the peroxisome. 2-enoyl-CoA hydratase (3-hydroxydecanoyl-CoA) (EC 1.1.1.n12, 4.2.1.119), encoded by FOX2.
- (R)-3-hydroxydecanoyl-CoA + NAD => 3-oxodecanoyl-CoA + H+ + NADH in the peroxisome. 3-hydroxyacyl-CoA dehydrogenase (3-oxodecanoyl-CoA) (EC 1.1.1.n12, 4.2.1.119), encoded by FOX2.
- H2O + trans-dodec-2-enoyl-CoA => (R)-3-hydroxylauroyl-CoA in the peroxisome. 2-enoyl-CoA hydratase (3-hydroxydodecanoyl-CoA) (EC 1.1.1.n12, 4.2.1.119), encoded by FOX2.
- (R)-3-hydroxylauroyl-CoA + NAD => 3-oxolauroyl-CoA + H+ + NADH in the peroxisome. 3-hydroxyacyl-CoA dehydrogenase (3-oxododecanoyl-CoA) (EC 1.1.1.n12, 4.2.1.119), encoded by FOX2.
- H2O + trans-tetradec-2-enoyl-CoA => (S)-3-hydroxytetradecanoyl-CoA in the peroxisome. 2-enoyl-CoA hydratase (3-hydroxytetradecanoyl-CoA) (EC 1.1.1.n12, 4.2.1.119), encoded by FOX2.
- (S)-3-hydroxytetradecanoyl-CoA + NAD => 3-oxotetradecanoyl-CoA + H+ + NADH in the peroxisome. 3-hydroxyacyl-CoA dehydrogenase (3-oxotetradecanoyl-CoA) (EC 1.1.1.n12, 4.2.1.119), encoded by FOX2.
- H2O + hexadec-2-enoyl-CoA => (S)-3-hydroxypalmitoyl-CoA in the peroxisome. 2-enoyl-CoA hydratase (3-hydroxyhexadecanoyl-CoA) (EC 1.1.1.n12, 4.2.1.119), encoded by FOX2.
- (S)-3-hydroxypalmitoyl-CoA + NAD => 3-oxopalmitoyl-CoA + H+ + NADH in the peroxisome. 3-hydroxyacyl-CoA dehydrogenase (3-oxohexadecanoyl-CoA) (EC 1.1.1.n12, 4.2.1.119), encoded by FOX2.
- H2O + trans-octadec-2-enoyl-CoA => 3-hydroxyoctadecanoyl-CoA in the peroxisome. 2-enoyl-CoA hydratase (3-hydroxyoctadecanoyl-CoA) (EC 1.1.1.n12, 4.2.1.119), encoded by FOX2.
- 3-hydroxyoctadecanoyl-CoA + NAD => 3-oxooctadecanoyl-CoA + H+ + NADH in the peroxisome. 3-hydroxyacyl-CoA dehydrogenase (3-oxooctadecanoyl-CoA) (EC 1.1.1.n12, 4.2.1.119), encoded by FOX2.
- H2O + trans-hexacos-2-enoyl-CoA => (S)-3-hydroxyhexacosanoyl-CoA in the peroxisome. 2-enoyl-CoA hydratase (3-hydroxyhexacosanoyl-CoA) (EC 1.1.1.n12, 4.2.1.119), encoded by FOX2.
- (S)-3-hydroxyhexacosanoyl-CoA + NAD => 3-oxohexacosanoyl-CoA + H+ + NADH in the peroxisome. 3-hydroxyacyl-CoA dehydrogenase (3-oxohexacosanoyl-CoA) (EC 1.1.1.n12, 4.2.1.119), encoded by FOX2.
- H2O + but-2-enoyl-CoA => (R)-3-hydroxybutanoyl-CoA in the peroxisome. 2-enoyl-CoA hydratase (3-hydroxybutanoyl-CoA) (EC 1.1.1.n12, 4.2.1.119), encoded by FOX2.
- NAD + (R)-3-hydroxybutanoyl-CoA => H+ + NADH + acetoacetyl-CoA in the peroxisome. 3-hydroxyacyl-CoA dehydrogenase (3-oxobutanoyl-CoA) (EC 1.1.1.n12, 4.2.1.119), encoded by FOX2.
- H2O + trans-hex-2-enoyl-CoA => (R)-3-hydroxyhexanoyl-CoA in the peroxisome. 2-enoyl-CoA hydratase (3-hydroxyhexanoyl-CoA) (EC 1.1.1.n12, 4.2.1.119), encoded by FOX2.
- NAD + (R)-3-hydroxyhexanoyl-CoA => H+ + NADH + 3-oxohexanoyl-CoA in the peroxisome. 3-hydroxyacyl-CoA dehydrogenase (3-oxohexanoyl-CoA) (EC 1.1.1.n12, 4.2.1.119), encoded by FOX2.
- H2O + trans-oct-2-enoyl-CoA => (R)-3-hydroxyoctanoyl-CoA in the peroxisome. 2-enoyl-CoA hydratase (3-hydroxyoctanoyl-CoA) (EC 1.1.1.n12, 4.2.1.119), encoded by FOX2.
- NAD + (R)-3-hydroxyoctanoyl-CoA => H+ + NADH + 3-oxooctanoyl-CoA in the peroxisome. 3-hydroxyacyl-CoA dehydrogenase (3-oxooctanoyl-CoA) (EC 1.1.1.n12, 4.2.1.119), encoded by FOX2.
- H2O + trans-icos-2-enoyl-CoA => (R)-3-hydroxyicosanoyl-CoA in the peroxisome. 2-enoyl-CoA hydratase (3-hydroxyicosanoyl-CoA) (EC 1.1.1.n12, 4.2.1.119), encoded by FOX2.
- NAD + (R)-3-hydroxyicosanoyl-CoA => H+ + NADH + 3-oxoicosanoyl-CoA in the peroxisome. 3-hydroxyacyl-CoA dehydrogenase (3-oxoicosanoyl-CoA) (EC 1.1.1.n12, 4.2.1.119), encoded by FOX2.
- H2O + trans-docos-2-enoyl-CoA => (R)-3-hydroxydocosanoyl-CoA in the peroxisome. 2-enoyl-CoA hydratase (3-hydroxydocosanoyl-CoA) (EC 1.1.1.n12, 4.2.1.119), encoded by FOX2.
- NAD + (R)-3-hydroxydocosanoyl-CoA => H+ + NADH + 3-oxodocosanoyl-CoA in the peroxisome. 3-hydroxyacyl-CoA dehydrogenase (3-oxodocosanoyl-CoA) (EC 1.1.1.n12, 4.2.1.119), encoded by FOX2.
- H2O + trans-tetracos-2-enoyl-CoA => (R)-3-hydroxytetracosanoyl-CoA in the peroxisome. 2-enoyl-CoA hydratase (3-hydroxytetracosanoyl-CoA) (EC 1.1.1.n12, 4.2.1.119), encoded by FOX2.
- NAD + (R)-3-hydroxytetracosanoyl-CoA => H+ + NADH + 3-oxotetracosanoyl-CoA in the peroxisome. 3-hydroxyacyl-CoA dehydrogenase (3-oxotetracosanoyl-CoA) (EC 1.1.1.n12, 4.2.1.119), encoded by FOX2.
- H2O + trans-2,cis-9-hexadecadienoyl-CoA => (R)-3-hydroxy-cis-hexadec-9-enoyl-CoA in the peroxisome. 2-enoyl-CoA hydratase (3-hydroxy-cis-hexadec-9-enoyl-CoA) (EC 1.1.1.n12, 4.2.1.119), encoded by FOX2.
- NAD + (R)-3-hydroxy-cis-hexadec-9-enoyl-CoA => H+ + NADH + 3-oxo-cis-hexadec-9-enoyl-CoA in the peroxisome. 3-hydroxyacyl-CoA dehydrogenase (3-oxo-cis-hexadec-9-enoyl-CoA) (EC 1.1.1.n12, 4.2.1.119), encoded by FOX2.
- H2O + trans-2,cis-7-tetradecadienoyl-CoA => (R)-3-hydroxy-cis-tetradec-7-enoyl-CoA in the peroxisome. 2-enoyl-CoA hydratase (3-hydroxy-cis-tetradec-7-enoyl-CoA) (EC 1.1.1.n12, 4.2.1.119), encoded by FOX2.
- NAD + (R)-3-hydroxy-cis-tetradec-7-enoyl-CoA => H+ + NADH + 3-oxo-cis-tetradec-7-enoyl-CoA in the peroxisome. 3-hydroxyacyl-CoA dehydrogenase (3-oxo-cis-tetradec-7-enoyl-CoA) (EC 1.1.1.n12, 4.2.1.119), encoded by FOX2.
- H2O + trans-2,cis-5-dodecadienoyl-CoA => (R)-3-hydroxy-cis-dodec-5-enoyl-CoA in the peroxisome. 2-enoyl-CoA hydratase (3-hydroxy-cis-dodec-5-enoyl-CoA) (EC 1.1.1.n12, 4.2.1.119), encoded by FOX2.
- NAD + (R)-3-hydroxy-cis-dodec-5-enoyl-CoA => H+ + NADH + 3-oxo-cis-dodec-5-enoyl-CoA in the peroxisome. 3-hydroxyacyl-CoA dehydrogenase (3-oxo-cis-dodec-5-enoyl-CoA) (EC 1.1.1.n12, 4.2.1.119), encoded by FOX2.
- H2O + trans-2,cis-9-octadecadienoyl-CoA => (R)-3-hydroxy-cis-octadec-9-enoyl-CoA in the peroxisome. 2-enoyl-CoA hydratase (3-hydroxy-cis-octadec-9-enoyl-CoA) (EC 1.1.1.n12, 4.2.1.119), encoded by FOX2.
- NAD + (R)-3-hydroxy-cis-octadec-9-enoyl-CoA => H+ + NADH + 3-oxo-cis-octadec-9-enoyl-CoA in the peroxisome. 3-hydroxyacyl-CoA dehydrogenase (3-oxo-cis-octadec-9-enoyl-CoA) (EC 1.1.1.n12, 4.2.1.119), encoded by FOX2.
- H2O + trans-2,cis-7-hexadecadienoyl-CoA => (R)-3-hydroxy-cis-hexadec-7-enoyl-CoA in the peroxisome. 2-enoyl-CoA hydratase (3-hydroxy-cis-hexadec-7-enoyl-CoA) (EC 1.1.1.n12, 4.2.1.119), encoded by FOX2.
- NAD + (R)-3-hydroxy-cis-hexadec-7-enoyl-CoA => H+ + NADH + 3-oxo-cis-hexadec-7-enoyl-CoA in the peroxisome. 3-hydroxyacyl-CoA dehydrogenase (3-oxo-cis-hexadec-7-enoyl-CoA) (EC 1.1.1.n12, 4.2.1.119), encoded by FOX2.
- H2O + trans-2,cis-5-tetradecadienoyl-CoA => (R)-3-hydroxy-cis-tetradec-5-enoyl-CoA in the peroxisome. 2-enoyl-CoA hydratase (3-hydroxy-cis-tetradec-5-enoyl-CoA) (EC 1.1.1.n12, 4.2.1.119), encoded by FOX2.
- NAD + (R)-3-hydroxy-cis-tetradec-5-enoyl-CoA => H+ + NADH + 3-oxo-cis-tetradec-5-enoyl-CoA in the peroxisome. 3-hydroxyacyl-CoA dehydrogenase (3-oxo-cis-tetradec-5-enoyl-CoA) (EC 1.1.1.n12, 4.2.1.119), encoded by FOX2.
- trans-3,cis-5-dodecadienoyl-CoA => trans-2,trans-4-dodecadienoyl-CoA in the peroxisome. delta(3,5)-delta(2,4)-dienoyl-CoA isomerase (trans-3,cis-5-dodecadienoyl-CoA) (EC 5.3.3.-), encoded by DCI1.
- trans-3,cis-5-tetradecadienoyl-CoA => trans-2,trans-4-tetradecadienoyl-CoA in the peroxisome. delta(3,5)-delta(2,4)-dienoyl-CoA isomerase (trans-3,cis-5-tetradecadienoyl-CoA) (EC 5.3.3.-), encoded by DCI1.
- H2O + 1-phosphatidyl-1D-myo-inositol 3,5-bisphosphate (1-16:0, 2-16:1) => phosphate + 1-phosphatidyl-1D-myo-inositol 3-phosphate (1-16:0, 2-16:1) in the vacuolar membrane. PI 3,5-P2 phosphatase (1-16:0, 2-16:1), vacuolar membrane (EC 3.1.3.-), encoded by VAC14 and FIG4.
- 1-phosphatidyl-1D-myo-inositol 3-phosphate (1-16:0, 2-16:1) [vacuolar membrane] <=> 1-phosphatidyl-1D-myo-inositol 3-phosphate (1-16:0, 2-16:1) [endoplasmic reticulum membrane]. 1-phosphatidyl-1D-myo-inositol 3-phosphate (1-16:0, 2-16:1) transport, vacuolar membrane-ER membrane, no gene assigned.
- 1-phosphatidyl-1D-myo-inositol 3-phosphate (1-16:0, 2-16:1) [vacuolar membrane] <=> 1-phosphatidyl-1D-myo-inositol 3-phosphate (1-16:0, 2-16:1) [Golgi membrane]. 1-phosphatidyl-1D-myo-inositol 3-phosphate (1-16:0, 2-16:1) transport, vacuolar membrane-Golgi membrane, no gene assigned.
- H2O + 1-phosphatidyl-1D-myo-inositol 3,5-bisphosphate (1-16:1, 2-16:1) => phosphate + 1-phosphatidyl-1D-myo-inositol 3-phosphate (1-16:1, 2-16:1) in the vacuolar membrane. PI 3,5-P2 phosphatase (1-16:1, 2-16:1), vacuolar membrane (EC 3.1.3.-), encoded by VAC14 and FIG4.
- 1-phosphatidyl-1D-myo-inositol 3-phosphate (1-16:1, 2-16:1) [vacuolar membrane] <=> 1-phosphatidyl-1D-myo-inositol 3-phosphate (1-16:1, 2-16:1) [endoplasmic reticulum membrane]. 1-phosphatidyl-1D-myo-inositol 3-phosphate (1-16:1, 2-16:1) transport, vacuolar membrane-ER membrane, no gene assigned.
- 1-phosphatidyl-1D-myo-inositol 3-phosphate (1-16:1, 2-16:1) [vacuolar membrane] <=> 1-phosphatidyl-1D-myo-inositol 3-phosphate (1-16:1, 2-16:1) [Golgi membrane]. 1-phosphatidyl-1D-myo-inositol 3-phosphate (1-16:1, 2-16:1) transport, vacuolar membrane-Golgi membrane, no gene assigned.
- H2O + 1-phosphatidyl-1D-myo-inositol 3,5-bisphosphate (1-18:0, 2-16:1) => phosphate + 1-phosphatidyl-1D-myo-inositol 3-phosphate (1-18:0, 2-16:1) in the vacuolar membrane. PI 3,5-P2 phosphatase (1-18:0, 2-16:1), vacuolar membrane (EC 3.1.3.-), encoded by VAC14 and FIG4.
- 1-phosphatidyl-1D-myo-inositol 3-phosphate (1-18:0, 2-16:1) [vacuolar membrane] <=> 1-phosphatidyl-1D-myo-inositol 3-phosphate (1-18:0, 2-16:1) [endoplasmic reticulum membrane]. 1-phosphatidyl-1D-myo-inositol 3-phosphate (1-18:0, 2-16:1) transport, vacuolar membrane-ER membrane, no gene assigned.
- 1-phosphatidyl-1D-myo-inositol 3-phosphate (1-18:0, 2-16:1) [vacuolar membrane] <=> 1-phosphatidyl-1D-myo-inositol 3-phosphate (1-18:0, 2-16:1) [Golgi membrane]. 1-phosphatidyl-1D-myo-inositol 3-phosphate (1-18:0, 2-16:1) transport, vacuolar membrane-Golgi membrane, no gene assigned.
- H2O + 1-phosphatidyl-1D-myo-inositol 3,5-bisphosphate (1-18:1, 2-16:1) => phosphate + 1-phosphatidyl-1D-myo-inositol 3-phosphate (1-18:1, 2-16:1) in the vacuolar membrane. PI 3,5-P2 phosphatase (1-18:1, 2-16:1), vacuolar membrane (EC 3.1.3.-), encoded by VAC14 and FIG4.
- 1-phosphatidyl-1D-myo-inositol 3-phosphate (1-18:1, 2-16:1) [vacuolar membrane] <=> 1-phosphatidyl-1D-myo-inositol 3-phosphate (1-18:1, 2-16:1) [endoplasmic reticulum membrane]. 1-phosphatidyl-1D-myo-inositol 3-phosphate (1-18:1, 2-16:1) transport, vacuolar membrane-ER membrane, no gene assigned.
- 1-phosphatidyl-1D-myo-inositol 3-phosphate (1-18:1, 2-16:1) [vacuolar membrane] <=> 1-phosphatidyl-1D-myo-inositol 3-phosphate (1-18:1, 2-16:1) [Golgi membrane]. 1-phosphatidyl-1D-myo-inositol 3-phosphate (1-18:1, 2-16:1) transport, vacuolar membrane-Golgi membrane, no gene assigned.
- H2O + 1-phosphatidyl-1D-myo-inositol 3,5-bisphosphate (1-16:0, 2-18:1) => phosphate + 1-phosphatidyl-1D-myo-inositol 3-phosphate (1-16:0, 2-18:1) in the vacuolar membrane. PI 3,5-P2 phosphatase (1-16:0, 2-18:1), vacuolar membrane (EC 3.1.3.-), encoded by VAC14 and FIG4.
- 1-phosphatidyl-1D-myo-inositol 3-phosphate (1-16:0, 2-18:1) [vacuolar membrane] <=> 1-phosphatidyl-1D-myo-inositol 3-phosphate (1-16:0, 2-18:1) [endoplasmic reticulum membrane]. 1-phosphatidyl-1D-myo-inositol 3-phosphate (1-16:0, 2-18:1) transport, vacuolar membrane-ER membrane, no gene assigned.
- 1-phosphatidyl-1D-myo-inositol 3-phosphate (1-16:0, 2-18:1) [vacuolar membrane] <=> 1-phosphatidyl-1D-myo-inositol 3-phosphate (1-16:0, 2-18:1) [Golgi membrane]. 1-phosphatidyl-1D-myo-inositol 3-phosphate (1-16:0, 2-18:1) transport, vacuolar membrane-Golgi membrane, no gene assigned.
- H2O + 1-phosphatidyl-1D-myo-inositol 3,5-bisphosphate (1-16:1, 2-18:1) => phosphate + 1-phosphatidyl-1D-myo-inositol 3-phosphate (1-16:1, 2-18:1) in the vacuolar membrane. PI 3,5-P2 phosphatase (1-16:1, 2-18:1), vacuolar membrane (EC 3.1.3.-), encoded by VAC14 and FIG4.
- 1-phosphatidyl-1D-myo-inositol 3-phosphate (1-16:1, 2-18:1) [vacuolar membrane] <=> 1-phosphatidyl-1D-myo-inositol 3-phosphate (1-16:1, 2-18:1) [endoplasmic reticulum membrane]. 1-phosphatidyl-1D-myo-inositol 3-phosphate (1-16:1, 2-18:1) transport, vacuolar membrane-ER membrane, no gene assigned.
- 1-phosphatidyl-1D-myo-inositol 3-phosphate (1-16:1, 2-18:1) [vacuolar membrane] <=> 1-phosphatidyl-1D-myo-inositol 3-phosphate (1-16:1, 2-18:1) [Golgi membrane]. 1-phosphatidyl-1D-myo-inositol 3-phosphate (1-16:1, 2-18:1) transport, vacuolar membrane-Golgi membrane, no gene assigned.
- H2O + 1-phosphatidyl-1D-myo-inositol 3,5-bisphosphate (1-18:0, 2-18:1) => phosphate + 1-phosphatidyl-1D-myo-inositol 3-phosphate (1-18:0, 2-18:1) in the vacuolar membrane. PI 3,5-P2 phosphatase (1-18:0, 2-18:1), vacuolar membrane (EC 3.1.3.-), encoded by VAC14 and FIG4.
- 1-phosphatidyl-1D-myo-inositol 3-phosphate (1-18:0, 2-18:1) [vacuolar membrane] <=> 1-phosphatidyl-1D-myo-inositol 3-phosphate (1-18:0, 2-18:1) [endoplasmic reticulum membrane]. 1-phosphatidyl-1D-myo-inositol 3-phosphate (1-18:0, 2-18:1) transport, vacuolar membrane-ER membrane, no gene assigned.
- 1-phosphatidyl-1D-myo-inositol 3-phosphate (1-18:0, 2-18:1) [vacuolar membrane] <=> 1-phosphatidyl-1D-myo-inositol 3-phosphate (1-18:0, 2-18:1) [Golgi membrane]. 1-phosphatidyl-1D-myo-inositol 3-phosphate (1-18:0, 2-18:1) transport, vacuolar membrane-Golgi membrane, no gene assigned.
- H2O + 1-phosphatidyl-1D-myo-inositol 3,5-bisphosphate (1-18:1, 2-18:1) => phosphate + 1-phosphatidyl-1D-myo-inositol 3-phosphate (1-18:1, 2-18:1) in the vacuolar membrane. PI 3,5-P2 phosphatase (1-18:1, 2-18:1), vacuolar membrane (EC 3.1.3.-), encoded by VAC14 and FIG4.
- 1-phosphatidyl-1D-myo-inositol 3-phosphate (1-18:1, 2-18:1) [vacuolar membrane] <=> 1-phosphatidyl-1D-myo-inositol 3-phosphate (1-18:1, 2-18:1) [endoplasmic reticulum membrane]. 1-phosphatidyl-1D-myo-inositol 3-phosphate (1-18:1, 2-18:1) transport, vacuolar membrane-ER membrane, no gene assigned.
- 1-phosphatidyl-1D-myo-inositol 3-phosphate (1-18:1, 2-18:1) [vacuolar membrane] <=> 1-phosphatidyl-1D-myo-inositol 3-phosphate (1-18:1, 2-18:1) [Golgi membrane]. 1-phosphatidyl-1D-myo-inositol 3-phosphate (1-18:1, 2-18:1) transport, vacuolar membrane-Golgi membrane, no gene assigned.
- H2O + 1-acyl-sn-glycerol 3-phosphate (16:0) => phosphate + 1-monoglyceride (16:0) in the Golgi membrane. lysoPA phosphatase (16:0), Golgi membrane (EC 3.1.3.-, 3.1.3.4), encoded by LPP1.
- H2O + 1-acyl-sn-glycerol 3-phosphate (16:1) => phosphate + 1-monoglyceride (16:1) in the Golgi membrane. lysoPA phosphatase (16:1), Golgi membrane (EC 3.1.3.-, 3.1.3.4), encoded by LPP1.
- H2O + 1-acyl-sn-glycerol 3-phosphate (18:0) => phosphate + 1-monoglyceride (18:0) in the Golgi membrane. lysoPA phosphatase (18:0), Golgi membrane (EC 3.1.3.-, 3.1.3.4), encoded by LPP1.
- H2O + 1-acyl-sn-glycerol 3-phosphate (18:1) => phosphate + 1-monoglyceride (18:1) in the Golgi membrane. lysoPA phosphatase (18:1), Golgi membrane (EC 3.1.3.-, 3.1.3.4), encoded by LPP1.
- ATP [cytoplasm] + H2O [cytoplasm] + taurocholic acid [cytoplasm] => ADP [cytoplasm] + H+ [cytoplasm] + phosphate [cytoplasm] + taurocholic acid [vacuole]. taurcholate via ABC system, encoded by YBT1.
- (R)-mevalonate [extracellular] <=> (R)-mevalonate [cytoplasm]. (R)-mevalonate transport, no gene assigned.
- (R,R)-2,3-butanediol [cytoplasm] <=> (R,R)-2,3-butanediol [extracellular]. (R,R)-butanediol transport, no gene assigned.
- gamma-aminobutyrate [extracellular] + H+ [extracellular] => gamma-aminobutyrate [cytoplasm] + H+ [cytoplasm]. 4-aminobutyrate transport, encoded by PUT4.
- 5-formyltetrahydrofolic acid [extracellular] <=> 5-formyltetrahydrofolic acid [cytoplasm]. 5-formyltetrahydrofolic acid transport, no gene assigned.
- 5-formyltetrahydrofolic acid + ATP + H2O => 10-formyl-THF + ADP + H+ + phosphate in the cytoplasm. 5-formyltetrahydrofolate:10-formyltetrahydrofolate isomerase, encoded by FAU1.
- 10-formyl-THF + L-tyrosine => H+ + N-formyl-L-tyrosine + THF in the cytoplasm. L-tyrosine N-formyltransferase, encoded by DIT1.
- adenine [extracellular] + H+ [extracellular] => adenine [cytoplasm] + H+ [cytoplasm]. adenine transport, encoded by FCY2 or FCY21 or FCY22 or TPN1.
- adenine [cytoplasm] <=> adenine [mitochondrion]. adenine transport, no gene assigned.
- adenosine [extracellular] + H+ [extracellular] => adenosine [cytoplasm] + H+ [cytoplasm]. adenosine transport, encoded by FUN26.
- ADP [cytoplasm] + ATP [mitochondrion] <=> ADP [mitochondrion] + ATP [cytoplasm]. ADP/ATP transporter, encoded by PET9 or AAC3.
- allantoin [extracellular] => allantoin [cytoplasm]. allantoin uniport, encoded by DAL4.
- ammonium [extracellular] <=> ammonium [cytoplasm]. ammonia transport, encoded by ATO3 or MEP1 or MEP2 or MEP3.
- biotin [extracellular] + H+ [extracellular] => biotin [cytoplasm] + H+ [cytoplasm]. biotin uptake, encoded by VHT1.
- choline [extracellular] + H+ [extracellular] => choline [cytoplasm] + H+ [cytoplasm]. choline transport, encoded by HNM1.
- choline [cell envelope] <=> choline [cytoplasm]. choline transport, encoded by HNM1.
- CoA [cytoplasm] => CoA [mitochondrion]. coenzyme A transport, encoded by LEU5.
- CMP [mitochondrion] + CTP [cytoplasm] + H+ [cytoplasm] => CMP [cytoplasm] + CTP [mitochondrion] + H+ [mitochondrion]. CTP transport, encoded by RIM2.
- CTP [mitochondrion] <=> CTP [mitochondrial membrane]. CTP transport, mitochondrion-mitochondrial membrane, encoded by RIM2.
- CMP [mitochondrion] + CTP [cytoplasm] + 2 H+ [cytoplasm] => CMP [cytoplasm] + CTP [mitochondrion] + 2 H+ [mitochondrion]. CTP/CMP antiport, encoded by RIM2.
- cytidine [extracellular] + H+ [extracellular] => cytidine [cytoplasm] + H+ [cytoplasm]. cytidine transport, encoded by FUN26.
- cytosine [extracellular] + H+ [extracellular] => cytosine [cytoplasm] + H+ [cytoplasm]. cytosine transport, encoded by FCY2 or FCY21 or FCY22 or TPN1.
- (R)-lactate [cytoplasm] + H+ [cytoplasm] => (R)-lactate [mitochondrion] + H+ [mitochondrion]. D-lactate transport, no gene assigned.
- episterol [extracellular] <=> episterol [cytoplasm]. episterol transport, encoded by PDR11 or AUS1.
- episterol [cytoplasm] <=> episterol [endoplasmic reticulum membrane]. episterol transport, cytoplasm-ER membrane, no gene assigned.
- episterol [endoplasmic reticulum membrane] <=> episterol [lipid particle]. episterol transport, ER membrane-lipid particle, no gene assigned.
- ergosterol [extracellular] <=> ergosterol [cytoplasm]. ergosterol transport, encoded by PDR11 or AUS1.
- ergosterol + UDP-D-glucose => ergosterol 3-beta-D-glucoside + H+ + UDP in the cytoplasm. UDP-glucose:ergosterol glucosyltransferase (EC 2.4.1.173), encoded by ATG26.
- ergosterol [cell envelope] <=> ergosterol [cytoplasm]. ergosterol transport, encoded by PDR11 or AUS1.
- ergosterol [endoplasmic reticulum] <=> ergosterol [cytoplasm]. ergosterol transport, no gene assigned.
- ergosterol [cytoplasm] <=> ergosterol [lipid particle]. ergosterol transport, no gene assigned.
- ergosterol [cytoplasm] <=> ergosterol [cell envelope]. ergosterol transport, encoded by PDR11 or AUS1.
- ergosterol [cytoplasm] <=> ergosterol [endoplasmic reticulum membrane]. ergosterol transport, cytoplasm-ER membrane, no gene assigned.
- ergosterol [endoplasmic reticulum] <=> ergosterol [endoplasmic reticulum membrane]. ergosterol transport, ER-ER membrane, no gene assigned.
- 0.0069103 1-phosphatidyl-1D-myo-inositol backbone + 0.0265829 ergosterol + 0.0068058 ergosterol ester backbone + 0.0014801 fatty acid backbone + 0.0059508 phosphatidyl-L-serine backbone + 0.025783 phosphatidylcholine backbone + 0.0069293 phosphatidylethanolamine backbone + 0.0068571 triglyceride backbone => lipid backbone in the cytoplasm. lipid backbone pseudoreaction, no gene assigned. NOTES: pseudo-reaction part of the SLIMEr formalism (PR #112); units in mg/gDWh
- ethanolamine [extracellular] <=> ethanolamine [cytoplasm]. ethanolamine transport, encoded by HNM1.
- FADH2 [mitochondrion] => FADH2 [cytoplasm]. fadH2 transport, encoded by FLX1.
- fecosterol [extracellular] <=> fecosterol [cytoplasm]. fecosterol transport, encoded by PDR11 or AUS1.
- fecosterol [cell envelope] <=> fecosterol [cytoplasm]. fecosterol transport, encoded by PDR11 or AUS1.
- fecosterol [cytoplasm] <=> fecosterol [endoplasmic reticulum membrane]. fecosterol transport, cytoplasm-ER membrane, no gene assigned.
- fecosterol [endoplasmic reticulum membrane] <=> fecosterol [lipid particle]. fecosterol transport, ER membrane-lipid particle, no gene assigned.
- folate [extracellular] <=> folate [cytoplasm]. folic acid transport, no gene assigned.
- glycogen [cytoplasm] => glycogen [vacuole]. glycogen vacuolar 'transport' via autophagy, no gene assigned.
- GDP [mitochondrion] + GTP [cytoplasm] + H+ [cytoplasm] => GDP [cytoplasm] + GTP [mitochondrion] + H+ [mitochondrion]. GTP/GDP translocase, encoded by GGC1.
- guanine [extracellular] + H+ [extracellular] <=> guanine [cytoplasm] + H+ [cytoplasm]. guanine transport, encoded by FCY2 or FCY21 or FCY22 or TPN1.
- guanine [cytoplasm] <=> guanine [mitochondrion]. guanine transport, no gene assigned.
- H+ [extracellular] + myo-inositol [extracellular] => H+ [cytoplasm] + myo-inositol [cytoplasm]. inositol transport, encoded by ITR1 or ITR2.
- myo-inositol [cytoplasm] <=> myo-inositol [endoplasmic reticulum membrane]. myo-inositol transport, cytoplasm-ER membrane, no gene assigned.
- myo-inositol + oxygen => H+ + H2O + D-glucuronate in the cytoplasm. myo-Inositol:oxygen oxidoreductase (EC 1.13.99.1), encoded by I2GUL8_TETBL.
- iron(2+) [extracellular] => iron(2+) [cytoplasm]. iron (II) transport, encoded by FET4 or FET3.
- iron(2+) [cytoplasm] => iron(2+) [mitochondrion]. iron (II) transport, encoded by MRS3 or MRS4.
- 4 H+ + 4 iron(2+) + oxygen <=> 2 H2O + 4 iron(3+) in the mitochondrion. Fe(II):oxygen oxidoreductase; Fe2+:oxygen oxidoreductase (EC 1.16.3.1), encoded by YFH1. NOTES: added after new annotation (PR #142)
- NADPH [cytoplasm] + 2 iron(3+) [extracellular] <=> H+ [cytoplasm] + 2 iron(2+) [cytoplasm] + NADP(+) [cytoplasm]. Fe(II):NADP+ oxidoreductase (EC 1.16.1.7), encoded by FRE8 or FRE2 or FRE4. NOTES: added after new annotation (PR #142)
- NADPH [cytoplasm] + 2 iron(3+) [vacuole] <=> H+ [cytoplasm] + 2 iron(2+) [cytoplasm] + NADP(+) [cytoplasm]. Fe(II):NADP+ oxidoreductase (EC 1.16.1.7), encoded by FRE6. NOTES: added after new annotation (PR #142)
- 3.04e-05 iron(2+) + 0.00363 potassium + 0.00397 sodium + 0.02 sulphate + 0.00129 chloride + 0.00273 Mn(2+) + 0.000748 Zn(2+) + 0.00124254 Mg(2+) => ion in the cytoplasm. ion pseudoreaction, no gene assigned. NOTES:added for BiomassUpdate (PR #174)
- NADP(+) [cytoplasm] <=> NADP(+) [endoplasmic reticulum]. NADP(+) transport, no gene assigned.
- NADP(+) [cytoplasm] <=> NADP(+) [endoplasmic reticulum membrane]. NADP(+) transport, cytoplasm-ER membrane, no gene assigned.
- NADP(+) [cytoplasm] <=> NADP(+) [lipid particle]. NADP(+) transport, cytoplasm-lipid particle, no gene assigned.
- NADP(+) + (S)-benzoin <=> H+ + NADPH + benzil in the cytoplasm. Benzil reductase ((S)-benzoin forming) IRC24 (EC 1.1.1.320) (Increased recombination centers protein 24), encoded by IRC24. NOTES: added after new annotation (PR #142)
- NADP(+) + pyridoxine <=> H+ + NADPH + pyridoxal in the cytoplasm. Pyridoxine:NADP+ 4-oxidoreductase (EC 1.1.1.65), encoded by YPR127W. NOTES: added after new annotation (PR #142)
- ATP + pyridoxal => ADP + H+ + pyridoxal 5'-phosphate in the cytoplasm. pyridoxal kinase, encoded by BUD17.
- H+ + NADPH + L-xylulose <=> NADP(+) + xylitol in the cytoplasm. Xylitol:NADP+ 4-oxidoreductase (L-xylulose-forming) (EC 1.1.1.10), no gene assigned. NOTES: added after the Biolog update (PR #149); rhea:17025;D-arabinose_C Source
- NADP(+) + (R)-2,3-dihydroxy-3-methylbutanoate <=> H+ + NADPH + 3-hydroxy-3-methyl-2-oxobutanoate in the cytoplasm. (R)-2,3-Dihydroxy-3-methylbutanoate:NADP+ oxidoreductase (isomerizing) (EC 1.1.1.86), no gene assigned. NOTES: metabolites observed in metabolomics data (PR #156)
- H2O + NADP(+) + juvenile hormone III carboxylate => H+ + NADPH + oxygen + Farnesoic acid in the cytoplasm. (2E,6E)-farnesoate,[reduced DPH---hemoprotein reductase]:oxygen oxidoreductase (EC 1.14.13.203), no gene assigned.
- H2O + NAD + 2-trans,6-trans-Farnesal <=> H+ + NADH + Farnesoic acid in the cytoplasm. farnesal:NAD+ oxidoreductase (EC 1.2.1.3), encoded by HFD1. NOTES: added after new annotation (PR #142)
- xylitol [extracellular] <=> xylitol [cytoplasm]. xylitol transport, encoded by HXT15 or FPS1.
- isopentenyl diphosphate [cytoplasm] <=> isopentenyl diphosphate [mitochondrion]. isopentenyl diphosphate transport, no gene assigned.
- H+ [extracellular] + L-arginine [extracellular] <=> H+ [cytoplasm] + L-arginine [cytoplasm]. L-arganine transport, encoded by CAN1 or GAP1 or ALP1.
- H+ [vacuole] + L-arginine [cytoplasm] => H+ [cytoplasm] + L-arginine [vacuole]. L-arganine transport, encoded by YPQ1.
- L-arginine [vacuole] <=> L-arginine [cytoplasm]. Probable vacuolar amino acid transporter YPQ3 (PQ-loop repeat-containing protein 3) (Protein RTC2) (Restriction of telomere capping protein 2), encoded by RTC2 or YPQ2. NOTES: added after new annotation (PR #142)
- H+ [cytoplasm] + L-arginine [cytoplasm] => H+ [mitochondrion] + L-arginine [mitochondrion]. arginine transport, encoded by RTC2.
- ADP + H+ + N(omega)-phospho-L-arginine <=> ATP + L-arginine in the cytoplasm. ATP:L-arginine Nomega-phosphotransferase (EC 2.7.3.3), no gene assigned. NOTES: added after the Biolog update (PR #149); rhea:22940;N(omega)-phospho-L-arginine_P Source
- H+ [extracellular] + L-asparagine [extracellular] <=> H+ [cytoplasm] + L-asparagine [cytoplasm]. L-asparagine transport, encoded by AGP1 or GNP1 or GAP1 or DIP5.
- H+ [vacuole] + L-asparagine [cytoplasm] => H+ [cytoplasm] + L-asparagine [vacuole]. L-asparagine transport, encoded by AVT1.
- L-asparagine [cytoplasm] => L-asparagine [mitochondrion]. asparagine transport, encoded by GNP1.
- (R)-carnitine [extracellular] <=> (R)-carnitine [cytoplasm]. L-carnitine transport, encoded by AGP2.
- (R)-carnitine [cytoplasm] => (R)-carnitine [peroxisome]. carnitine transport, no gene assigned.
- (R)-carnitine [cytoplasm] + O-acetylcarnitine [peroxisome] => (R)-carnitine [peroxisome] + O-acetylcarnitine [cytoplasm]. carnitine-acetylcarnitine carrier, no gene assigned.
- (R)-carnitine [mitochondrion] + O-acetylcarnitine [cytoplasm] => (R)-carnitine [cytoplasm] + O-acetylcarnitine [mitochondrion]. carnithine-acetylcarnithine carrier, encoded by CRC1.
- O-acetylcarnitine [cytoplasm] => O-acetylcarnitine [mitochondrion]. O-acetylcarnintine transport into mitochondria, encoded by CRC1.
- H+ [vacuole] + L-cystine [vacuole] => H+ [cytoplasm] + L-cystine [cytoplasm]. L-cystine transport, encoded by ERS1.
- H+ [extracellular] + L-glutamine [extracellular] <=> H+ [cytoplasm] + L-glutamine [cytoplasm]. L-glutamine transport, encoded by AGP1 or GNP1 or GAP1 or DIP5.
- H2O + L-glutamine => ammonium + L-glutamate in the cytoplasm. glutaminase, encoded by SNO3 or SNO2.
- H+ [vacuole] + L-glutamine [cytoplasm] => H+ [cytoplasm] + L-glutamine [vacuole]. L-glutamine transport, encoded by AVT1.
- L-glutamine [cytoplasm] <=> L-glutamine [nucleus]. L-glutamine transport, no gene assigned.
- L-glutamine [cytoplasm] <=> L-glutamine [mitochondrion]. L-glutamine transport, no gene assigned. NOTES: added after Gapfilling (PR #185); MNXR100259
- ATP + H2O + L-glutamyl-tRNA(Gln) + L-glutamine => ADP + 2 H+ + L-glutamate + phosphate + Gln-tRNA(Gln) in the mitochondrion. Glutamyl-tRNA(Gln) amidotransferase subunit B, mitochondrial (Glu-AdT subunit B) (EC 6.3.5.-) (Cytochrome c oxidase assembly factor PET112), encoded by PET112. NOTES: added after new annotation (PR #142)
- 5-[(5-phospho-1-deoxy-D-ribulos-1-ylamino)methylideneamino]-1-(5-phospho-D-ribosyl)imidazole-4-carboxamide + L-glutamine => AICAR + H+ + L-glutamate + D-erythro-1-(imidazol-4-yl)glycerol 3-phosphate in the cytoplasm. Imidazole-glycerol-3-phosphate synthase (EC 2.4.2.-, 4.1.3.-), no gene assigned. NOTES: added after Gapfilling;
- D-erythro-1-(imidazol-4-yl)glycerol 3-phosphate => H2O + 3-(imidazol-4-yl)-2-oxopropyl dihydrogen phosphate in the cytoplasm. imidazoleglycerol-phosphate dehydratase (EC 4.2.1.19), no gene assigned. NOTES: added after Gapfilling;
- H+ [extracellular] + L-isoleucine [extracellular] <=> H+ [cytoplasm] + L-isoleucine [cytoplasm]. L-isoleucine transport, encoded by BAP2 or TAT1 or AGP1 or BAP3 or GAP1.
- H+ [vacuole] + L-isoleucine [cytoplasm] => H+ [cytoplasm] + L-isoleucine [vacuole]. L-isoleucine transport, encoded by AVT1.
- H+ [extracellular] + L-leucine [extracellular] <=> H+ [cytoplasm] + L-leucine [cytoplasm]. L-leucine transport, encoded by BAP2 or TAT1 or AGP1 or BAP3 or GNP1 or GAP1.
- H+ [vacuole] + L-leucine [cytoplasm] => H+ [cytoplasm] + L-leucine [vacuole]. L-leucine transport, vacuoluar, encoded by AVT1.
- H+ [extracellular] + L-lysine [extracellular] <=> H+ [cytoplasm] + L-lysine [cytoplasm]. L-lysine transport, encoded by GAP1 or LYP1.
- H+ [vacuole] + L-lysine [cytoplasm] => H+ [cytoplasm] + L-lysine [vacuole]. L-lysine transport, encoded by YPQ1 or VBA3.
- L-lysine [vacuole] <=> L-lysine [cytoplasm]. Probable vacuolar amino acid transporter YPQ3 (PQ-loop repeat-containing protein 3) (Protein RTC2) (Restriction of telomere capping protein 2), encoded by RTC2 or YPQ2. NOTES: added after new annotation (PR #142)
- L-lysine [cytoplasm] => L-lysine [mitochondrion]. lysine transport, encoded by RTC2.
- H+ [extracellular] + L-phenylalanine [extracellular] <=> H+ [cytoplasm] + L-phenylalanine [cytoplasm]. L-phenylalanine transport, encoded by BAP2 or AGP1 or BAP3 or GAP1 or TAT2.
- L-phenylalanine [cytoplasm] => L-phenylalanine [mitochondrion]. phenylalanine transport, no gene assigned.
- H+ [extracellular] + L-proline [extracellular] <=> H+ [cytoplasm] + L-proline [cytoplasm]. L-proline transport, encoded by GAP1 or PUT4.
- L-proline [cytoplasm] <=> L-proline [mitochondrion]. L-proline transport, no gene assigned.
- ATP + L-proline + tRNA(Pro) => AMP + diphosphate + Pro-tRNA(Pro) in the mitochondrion. L-proline:tRNA(Pro) ligase (AMP-forming) (EC 6.1.1.15), encoded by AIM10. NOTES: added after new annotation (PR #142)
- H+ [extracellular] + L-serine [extracellular] <=> H+ [cytoplasm] + L-serine [cytoplasm]. L-serine transport, encoded by AGP1 or GNP1 or GAP1 or DIP5 or TMS1.
- L-serine [cytoplasm] <=> L-serine [endoplasmic reticulum]. L-serine transport, encoded by GAP1.
- L-serine [cytoplasm] <=> L-serine [mitochondrion]. serine transport, encoded by GNP1.
- L-serine [cytoplasm] <=> L-serine [endoplasmic reticulum membrane]. L-serine transport, cytoplasm-ER membrane, encoded by GAP1.
- H+ [extracellular] + L-threonine [extracellular] <=> H+ [cytoplasm] + L-threonine [cytoplasm]. L-threonine transport, encoded by TAT1 or AGP1 or BAP3 or GNP1 or GAP1.
- L-threonine [cytoplasm] => L-threonine [mitochondrion]. threonine transport, encoded by GNP1.
- ATP + bicarbonate + L-threonine => diphosphate + H2O + L-Threonylcarbamoyladenylate in the cytoplasm. ATP:L-threonyl,bicarbonate adenylyltransferase (EC 2.7.7.87), encoded by SUA5. NOTES: added after new annotation (PR #142)
- L-threonine [cytoplasm] <=> L-threonine [vacuole]. L-threonine transport, vacuoluar, no gene assigned. NOTES: added after the Biolog update (PR #149); L-threonine_N Source
- H+ [extracellular] + L-tryptophan [extracellular] <=> H+ [cytoplasm] + L-tryptophan [cytoplasm]. L-tryptophan transport, encoded by BAP2 or TAT1 or BAP3 or GAP1 or TAT2.
- L-tryptophan [cytoplasm] => L-tryptophan [mitochondrion]. tryptophan transport, no gene assigned.
- H+ [extracellular] + L-tyrosine [extracellular] <=> H+ [cytoplasm] + L-tyrosine [cytoplasm]. L-tyrosine transport, encoded by BAP2 or TAT1 or AGP1 or BAP3 or GAP1 or TAT2.
- H+ [vacuole] + L-tyrosine [cytoplasm] => H+ [cytoplasm] + L-tyrosine [vacuole]. L-tyrosine transport, encoded by AVT1.
- L-tyrosine [cytoplasm] => L-tyrosine [mitochondrion]. tyrosine transport, no gene assigned.
- L-tyrosine [cytoplasm] <=> L-tyrosine [peroxisome]. tyrosine transport, no gene assigned.
- H+ [extracellular] + L-valine [extracellular] <=> H+ [cytoplasm] + L-valine [cytoplasm]. L-valine transport, encoded by BAP2 or TAT1 or AGP1 or BAP3 or GAP1.
- L-valine [cytoplasm] <=> L-valine [mitochondrion]. valine transport, no gene assigned.
- lanosterol [extracellular] <=> lanosterol [cytoplasm]. lanosterol transport, encoded by PDR11 or AUS1.
- lanosterol [cytoplasm] <=> lanosterol [endoplasmic reticulum membrane]. lanosterol transport, cytoplasm-ER membrane, no gene assigned.
- lanosterol [endoplasmic reticulum membrane] <=> lanosterol [lipid particle]. lanosterol transport, ER membrane-lipid particle, no gene assigned.
- N,N'-diformyldityrosine [cytoplasm] => N,N'-diformyldityrosine [extracellular]. N,N'-diformyldityrosine transport, encoded by DTR1.
- NAD [cytoplasm] => NAD [mitochondrion]. NAD transport, encoded by YEA6 or YIA6.
- dAMP [mitochondrion] + NAD [cytoplasm] => dAMP [cytoplasm] + NAD [mitochondrion]. NAD transport, encoded by YIA6.
- AMP [mitochondrion] + NAD [cytoplasm] => AMP [cytoplasm] + NAD [mitochondrion]. NAD transport, encoded by YIA6.
- dGMP [mitochondrion] + NAD [cytoplasm] => dGMP [cytoplasm] + NAD [mitochondrion]. NAD transport, encoded by YIA6.
- nicotinate [extracellular] <=> nicotinate [cytoplasm]. nicotinate transport, encoded by TNA1.
- H+ [cytoplasm] + nicotinate [cytoplasm] <=> H+ [mitochondrion] + nicotinate [mitochondrion]. nicotinate transport, no gene assigned. NOTES: added after Gapfilling (PR #185); MNXR101858
- H+ [cytoplasm] + ornithine [mitochondrion] => H+ [mitochondrion] + ornithine [cytoplasm]. ornithine transport, encoded by ORT1.
- H+ [extracellular] + ornithine [extracellular] <=> H+ [cytoplasm] + ornithine [cytoplasm]. orntithine transport, encoded by CAN1 or GAP1.
- (R)-pantothenate [extracellular] + H+ [extracellular] <=> (R)-pantothenate [cytoplasm] + H+ [cytoplasm]. pantothenate transport, encoded by FEN2.
- H+ [extracellular] + phosphate [extracellular] <=> H+ [cytoplasm] + phosphate [cytoplasm]. phosphate transport, encoded by PHO87 or PHO90 or PHO84 or PHO91.
- H+ [cytoplasm] + phosphate [cytoplasm] => H+ [mitochondrion] + phosphate [mitochondrion]. phosphate transport, encoded by PIC2 or MIR1.
- H+ [extracellular] + potassium [extracellular] <=> H+ [cytoplasm] + potassium [cytoplasm]. potassium transport, encoded by NHX1 or TRK1.
- sodium [vacuole] + potassium [vacuole] + chloride [vacuole] <=> potassium [cytoplasm] + sodium [cytoplasm] + chloride [cytoplasm]. Vacuolar cation-chloride cotransporter 1 (Vacuolar homolog of CCC family protein 1) (EC 3.6.3.7), encoded by VHC1. NOTES: added after new annotation (PR #142)
- chloride [Golgi] <=> chloride [cytoplasm]. Anion/proton exchange transporter GEF1 (CLC protein GEF1) (ClC-A) (ClC-Y1) (Voltage-gated chloride channel) [Cleaved into: GEF1 N-terminal; GEF1 C-terminal], encoded by GEF1. NOTES: added after new annotation (PR #142)